Riboflavin metabolism - Caenorhabditis briggsae (nematode)
KEGG pathway cbr00740
Organism: Caenorhabditis briggsae (nematode) (Eukaryotes > Animals > other Ecdysozoa > Nematodes)
Genes are placed on KEGG's reference pathway by orthology. The organism may not use every step.
Class: Metabolism > Metabolism of cofactors and vitamins

[Reactions]
Riboflavin => FMN. ATP + Riboflavin <=> ADP + FMN (R00549, EC 2.7.1.26). Catalysed by riboflavin kinase: CBG_08376.
FMN => FAD. ATP + FMN <=> Diphosphate + FAD (R00161, EC 2.7.7.2). Catalysed by FAD synthetase: CBG_00973.
FMN => Riboflavin. FMN + H2O <=> Riboflavin + Orthophosphate (R00548, EC 3.1.3.2). Catalysed by tartrate-resistant acid phosphatase type 5: CBG_12721; low molecular weight phosphotyrosine protein phosphatase: CBG_13912; lysosomal acid phosphatase: CBG_00997, CBG_01002, CBG_02310, Cbr-pho-1 (CBG_02356), Cbr-pho-4 (CBG_02357), CBG_03178, CBG_07203.
